Organism: Thermococcus chitonophagus. Proteins placed by automatic annotation (unreviewed entries).

Sub-pathway: L-leucine from 3-methyl-2-oxobutanoate
Step 1 of 4: 2-isopropylmalate synthase (EC 2.3.3.13). Genes: leuA (A3L04_05790, A0A160VRM5)
  3-methyl-2-oxobutanoate + acetyl-CoA + H2O = (2S)-2-isopropylmalate + CoA + H(+) [RHEA:21524]
Step 2 of 4: 3-isopropylmalate dehydratase (EC 4.2.1.33). Genes: leuD (A3L04_05800, A0A160VRQ2), leuC (A3L04_05795, A0A160VUT8), leuC (A3L04_03775, A0A161KEW9), leuD (A3L04_03780, A0A170SW85)
  (2R,3S)-3-isopropylmalate = (2S)-2-isopropylmalate [RHEA:32287]

Pathway: L-leucine biosynthesis (amino-acid biosynthesis) in Thermococcus chitonophagus.
